A KEGG organism pathway
Organism: Candidatus Formimonas warabiya (Prokaryotes > Bacteria > Clostridia > Formimonas)
Derived from the reference map by orthology, which does not show that the pathway is active here.

Reactions
- di-trans,poly-cis-Undecaprenyl diphosphate => di-trans,poly-cis-Undecaprenyl phosphate. di-trans,poly-cis-Undecaprenyl diphosphate + H2O <=> di-trans,poly-cis-Undecaprenyl phosphate + Orthophosphate (R05627, EC 3.6.1.27). Catalysed by undecaprenyl-diphosphatase: DCMF_15595.
- UDP-N-acetyl-D-glucosamine + di-trans,poly-cis-Undecaprenyl phosphate => N-Acetyl-alpha-D-glucosaminyl-diphospho-ditrans,octacis-undecaprenol. UDP-N-acetyl-D-glucosamine + di-trans,poly-cis-Undecaprenyl phosphate <=> N-Acetyl-alpha-D-glucosaminyl-diphospho-ditrans,octacis-undecaprenol + UMP (R12859, EC 2.7.8.33). Catalysed by UDP-GlcNAc:undecaprenyl-phosphate/decaprenyl-phosphate GlcNAc-1-phosphate transferase: DCMF_15200.
- N-Acetyl-alpha-D-glucosaminyl-diphospho-ditrans,octacis-undecaprenol + UDP-N-acetyl-D-mannosamine => N-Acetyl-beta-D-mannosaminyl-(1->4)-N-acetyl-alpha-D-glucosaminyl-diphospho-ditrans,octacis-undecaprenol. UDP-N-acetyl-D-mannosamine + N-Acetyl-alpha-D-glucosaminyl-diphospho-ditrans,octacis-undecaprenol <=> N-Acetyl-beta-D-mannosaminyl-(1->4)-N-acetyl-alpha-D-glucosaminyl-diphospho-ditrans,octacis-undecaprenol + UDP (R06129, EC 2.4.1.187). Catalysed by N-acetylglucosaminyldiphosphoundecaprenol N-acetyl-beta-D-mannosaminyltransferase: DCMF_15325.
- UDP-D-glucose + 1,2-Diacyl-sn-glycerol => beta-Glc-DAG. UDP-D-glucose + 1,2-Diacyl-sn-glycerol <=> UDP + beta-Glc-DAG (R12898, EC 2.4.1.315). Catalysed by processive 1,2-diacylglycerol beta-glucosyltransferase: DCMF_03190, DCMF_11840.
- UDP-D-glucose + beta-Glc-DAG => Glc2-DAG. UDP-D-glucose + beta-Glc-DAG <=> UDP + Glc2-DAG (R12899, EC 2.4.1.315). Catalysed by processive 1,2-diacylglycerol beta-glucosyltransferase: DCMF_03190, DCMF_11840.

Other genes on the map
- DCMF_05080: hypothetical protein [K01005; EC 2.7.8.-]
- DCMF_15330: hypothetical protein [K01005; EC 2.7.8.-]

Name of this pathway: Teichoic acid biosynthesis - Candidatus Formimonas warabiya
KEGG pathway fwa00552
Class: Metabolism > Glycan biosynthesis and metabolism
